L-homocysteine biosynthesis in Acidisphaera rubrifaciens HS-AP3

Class: Amino-acid biosynthesis. Proteins placed by automatic annotation (unreviewed entries).

Sub-pathway: L-homocysteine from S-adenosyl-L-homocysteine
Step 1 of 1: adenosylhomocysteinase (EC 3.13.2.1). Genes: ahcY (Asru_0291_04, A0A0D6P6G9)
  S-adenosyl-L-homocysteine + H2O = L-homocysteine + adenosine [RHEA:21708]
